Pathway: Proteasome - Mycolicibacterium madagascariense
KEGG pathway mmag03050
Organism: Mycolicibacterium madagascariense (Prokaryotes > Bacteria > Actinomycetota > Mycolicibacterium)
The steps and any description are KEGG's general ones. This genome's genes are matched to them by orthology.
Class: Genetic Information Processing > Folding, sorting and degradation

[Genes]
* mpa (MMAD_33330): proteasome-associated ATPase [K13527]
* prcA (MMAD_33290): proteasome subunit alpha [K03432; EC 3.4.25.1]
* prcB (MMAD_33300): proteasome subunit beta [K03433; EC 3.4.25.1]
